Carbohydrate-active enzymes of one genome, by CAZy family (locus or protein name [GenBank protein]).
Glycoside Hydrolases (GH) in 95 proteins; GlycosylTransferases (GT) in 53 proteins; Polysaccharide Lyases (PL) in 3 proteins; Carbohydrate Esterases (CE) in 7 proteins; Carbohydrate-Binding Modules (CBM) in 15 proteins

GH1
  CIW71_03405 [ASY83235.1]
GH2
  CIW71_23210 [ASY86930.1]
  CIW71_06820 [ASY83804.1]
  CIW71_19935 [ASY85911.1]
  CIW71_05725 [ASY83631.1]
  CIW71_16620 [ASY85371.1]
GH3
  CIW71_15905 [ASY86804.1]
  CIW71_14075 [ASY84938.1]
  CIW71_16490 [ASY85349.1]
  CIW71_06815 [ASY83803.1]
  CIW71_02780 [ASY83124.1]
GH5
  CIW71_00230 [ASY86536.1]
  CIW71_21900 [ASY86230.1]
  CIW71_00220 [ASY82723.1]
  CIW71_00240 [ASY82724.1]
  CIW71_14050 [ASY84934.1]
GH5+CBM2
  CIW71_20430 [ASY85998.1]
GH8
  CIW71_04620 [ASY83437.1]
GH9
  CIW71_09620 [ASY84255.1]
GH10
  CIW71_23230 [ASY86438.1]
  CIW71_23205 [ASY86435.1]
GH13
  CIW71_00835 [ASY82818.1]
  CIW71_19440 [ASY85831.1]
  CIW71_00840 (TreS) [ASY82819.1]
  CIW71_09195 [ASY84188.1]
  CIW71_21470 (TreY) [ASY86162.1]
  CIW71_04805 [ASY83466.1]
GH15
  CIW71_06105 [ASY83687.1]
  CIW71_01745 [ASY82955.1]
GH16
  CIW71_16760 [ASY85393.1]
GH18
  CIW71_06830 [ASY83805.1]
GH19
  CIW71_21275 [ASY86129.1]
GH23
  CIW71_09995 [ASY86701.1]
  CIW71_04365 [ASY83401.1]
GH23+CBM50
  CIW71_08705 [ASY84104.1]
  CIW71_18055 [ASY85607.1]
GH28
  CIW71_20175 [ASY85953.1]
  CIW71_10400 [ASY84380.1]
GH29
  CIW71_16630 [ASY85372.1]
  CIW71_06835 [ASY83806.1]
GH30
  CIW71_17495 [ASY86834.1]
  CIW71_18740 [ASY85713.1]
GH31
  CIW71_14180 [ASY86773.1]
GH33
  CIW71_06740 [ASY86645.1]
GH35
  CIW71_14185 [ASY86774.1]
  CIW71_06765 [ASY83796.1]
GH37
  CIW71_20490 (TreA) [ASY86007.1]
GH39
  CIW71_01895 [ASY82981.1]
GH43
  CIW71_23250 [ASY86442.1]
  CIW71_09540 [ASY84243.1]
GH43+CBM91
  CIW71_22900 [ASY86390.1]
  CIW71_23110 [ASY86928.1]
  CIW71_16810 [ASY85402.1]
GH51
  CIW71_16755 [ASY85392.1]
GH53
  CIW71_16615 [ASY85370.1]
  CIW71_20690 [ASY86037.1]
GH67
  CIW71_23095 [ASY86421.1]
GH73
  CIW71_13080 (FlgJ) [ASY84774.1]
GH74
  CIW71_14195 [ASY84957.1]
GH77
  CIW71_21475 [ASY86163.1]
GH84
  CIW71_02480 [ASY83076.1]
GH89
  CIW71_19930 [ASY85910.1]
GH92
  CIW71_23755 [ASY86516.1]
  CIW71_06770 [ASY83797.1]
  CIW71_17475 [ASY85505.1]
GH94
  CIW71_01100 [ASY82852.1]
GH95
  CIW71_14175 [ASY84956.1]
GH97
  CIW71_05720 [ASY83630.1]
  CIW71_09180 [ASY84185.1]
GH103
  CIW71_23905 [ASY86947.1]
  CIW71_23460 [ASY86471.1]
  CIW71_14685 [ASY85039.1]
  CIW71_20170 (MltB) [ASY85952.1]
GH108
  CIW71_15115 [ASY85108.1]
GH113
  CIW71_04585 [ASY83432.1]
GH115
  CIW71_01105 [ASY82853.1]
GH121
  CIW71_09535 [ASY86692.1]
GH125
  CIW71_06775 [ASY83798.1]
GH144
  CIW71_10725 [ASY84435.1]
GH146
  CIW71_09555 [ASY84246.1]
GH158
  CIW71_19475 [ASY85837.1]
GH186
  CIW71_23400 [ASY86934.1]
GHnc
  CIW71_24385 [ASY87044.1]
  CIW71_21535 [ASY86172.1]
  CIW71_09100 [ASY84173.1]
  CIW71_00955 [ASY82833.1]
  CIW71_04000 [ASY83335.1]
  CIW71_17745 [ASY85551.1]
  CIW71_20165 [ASY85951.1]
GT1
  CIW71_09345 [ASY84215.1]
  CIW71_02515 [ASY83082.1]
GT2
  CIW71_04610 [ASY86614.1]
  CIW71_14600 [ASY85025.1]
  CIW71_04575 [ASY83430.1]
  CIW71_03120 [ASY83185.1]
  CIW71_04565 [ASY83429.1]
  CIW71_02575 [ASY83091.1]
  CIW71_04230 [ASY83376.1]
  CIW71_01715 [ASY82949.1]
  CIW71_13955 (PgaC) [ASY84919.1]
  CIW71_09335 [ASY84213.1]
  CIW71_17805 [ASY85563.1]
  CIW71_20400 [ASY85994.1]
  CIW71_03570 [ASY83262.1]
  CIW71_06990 [ASY83831.1]
GT2+GT2
  CIW71_13200 [ASY84796.1]
GT2+GTnc
  CIW71_06630 [ASY83772.1]
GT4
  CIW71_00330 [ASY82740.1]
  CIW71_03415 [ASY83237.1]
  CIW71_00300 [ASY82734.1]
  CIW71_09280 [ASY84203.1]
  CIW71_14560 [ASY85018.1]
  CIW71_00305 [ASY82735.1]
  CIW71_14565 [ASY85019.1]
  CIW71_04930 [ASY83490.1]
GT4+GT4
  CIW71_04170 [ASY83366.1]
  CIW71_04190 [ASY83369.1]
GT5
  CIW71_21490 [ASY86166.1]
GT9
  CIW71_18015 [ASY85600.1]
GT19
  CIW71_16105 [ASY85277.1]
GT20
  CIW71_06100 (OtsA) [ASY83686.1]
GT25
  CIW71_22630 [ASY86344.1]
GT26
  CIW71_09305 [ASY86688.1]
  CIW71_00325 (fragment) [ASY82739.1]
GT28
  CIW71_19540 (MurG) [ASY85850.1]
GT30
  CIW71_04950 [ASY83493.1]
GT32
  CIW71_09655 (fragment) [ASY84259.1]
GT41
  CIW71_18695 [ASY85705.1]
GT51
  CIW71_05350 [ASY83567.1]
  CIW71_06985 [ASY83830.1]
  CIW71_17655 (PbpC) [ASY85536.1]
  CIW71_06635 (MrcB) [ASY83773.1]
GT70
  CIW71_09295 [ASY84206.1]
GT94
  CIW71_09285 [ASY84204.1]
GT119
  CIW71_19545 (FtsW) [ASY85851.1]
  CIW71_20180 [ASY85954.1]
GT121
  CIW71_03115 [ASY83184.1]
  CIW71_04935 [ASY83491.1]
GT136
  CIW71_04215 [ASY83373.1]
GTnc
  CIW71_04535 [ASY86612.1]
  CIW71_19810 [ASY85893.1]
PL1
  CIW71_10410 (fragment) [ASY84381.1]
  CIW71_04360 [ASY83400.1]
PL4
  CIW71_04670 [ASY83445.1]
CE4
  CIW71_22190 [ASY86273.1]
CE4+GH153
  CIW71_13950 (PgaB) [ASY84918.1]
CE9
  CIW71_19900 (NagA) [ASY85906.1]
CE11
  CIW71_19510 [ASY85844.1]
CE12
  CIW71_22870 [ASY86385.1]
CE20
  CIW71_23100 [ASY86422.1]
  CIW71_14190 [ASY86775.1]
CBM32
  CIW71_10745 [ASY84439.1]
CBM48+GH13
  CIW71_21485 [ASY86165.1]
  CIW71_21460 (GlgX) [ASY86160.1]
  CIW71_21480 (TreZ) [ASY86164.1]
  CIW71_05935 (GlgX) [ASY83660.1]
  CIW71_00845 [ASY82820.1]
CBM50
  CIW71_02910 [ASY83147.1]
  CIW71_14415 [ASY84994.1]
  CIW71_03090 [ASY83179.1]

This is Xanthomonas citri pv. malvacearum AR81009.